FAD biosynthesis in Vescimonas fastidiosa

Class: Cofactor biosynthesis. Proteins placed by automatic annotation (unreviewed entries).

Sub-pathway: FAD from FMN
Step 1 of 1: FAD synthase (EC 2.7.7.2); riboflavin kinase (EC 2.7.1.26). Genes: ribC (MM35RIKEN_18500, A0A810PT33)
  FMN + ATP + H(+) = FAD + diphosphate [RHEA:17237]
  riboflavin + ATP = FMN + ADP + H(+) [RHEA:14357]
